Organism: Homo sapiens
Evidence: text mining, prediction, high-throughput screens or automatic expansion of pathway diagrams; not curated as such by hand

Text-mined or predicted regulation:
- Transcription factors without a cited paper, each regulates transcription of [this gene product]: CTCF, ESR1, FOXA1, TFAP2C [PAZAR, DoRothEA confidence D]

Target: C1QTNF9
Identifier: P0C862
Protein name: Complement C1q and tumor necrosis factor-related protein 9A